MapMan bin: Protein biosynthesis > organelle machinery > plastidial ribosome > large ribosomal subunit proteome > component psRPL12
Species: Triticum dicoccoides
Database: MapMan bin assignment (PLAZA 5.0)
Identifier: 17.7.2.1.10
Parent bin: Protein biosynthesis > organelle machinery > plastidial ribosome > large ribosomal subunit proteome

Genes assigned to this bin (4):
- LOC119349621 (50S ribosomal protein L12, chloroplastic-like)
- TRIDC3AG035980
- LOC119292569 (50S ribosomal protein L12, chloroplastic-like)
- TRIDC3BG040330
